Organism: Brachypodium distachyon
Source: MapMan bin assignment (PLAZA 5.0)

Genes assigned to this bin (2):
- Bradi2g50610
- LOC100825185 (triacylglycerol lipase SDP1)

MapMan bin: Lipid metabolism > lipid degradation > triacylglycerol lipase activities > diacyl-/triacylglycerol lipase activities > lipase (Patatin/SDP)
Identifier: 5.7.1.2.1
Parent bin: Lipid metabolism > lipid degradation > triacylglycerol lipase activities > diacyl-/triacylglycerol lipase activities
